EMBL GEMs Borrelia mayonii MN14 1420: Purine and Pyrimidine Biosynthesis
Organism: Borrelia mayonii MN14 1420
4 reactions and 3 genes.
The model file names no subsystems; reactions are grouped by the subsystem or pathway that their identifiers have in BiGG, VMH, KEGG or MetaCyc, so a group may be only a fragment of its pathway.

reaction | equation | compartment | EC | gene rule | PMID
CTP synthase (glutamine) | ATP + L-Glutamine + H2O + UTP → ADP + CTP + L-Glutamate + 2 H+ + Phosphate | cytosol | 6.3.4.2 | WP_075552236.1 | -
IMP dehydrogenase | H2O + IMP + NAD+ → H+ + NADH + Xanthosine 5'-phosphate | cytosol | 1.1.1.205 | WP_075552526.1 | -
GMP synthase | ATP + Ammonium + Xanthosine 5'-phosphate → AMP + GMP + 2 H+ + Diphosphate | cytosol | 6.3.5.2 | WP_075552527.1 | -
GMP synthase | ATP + L-Glutamine + H2O + Xanthosine 5'-phosphate → AMP + L-Glutamate + GMP + 2 H+ + Diphosphate | cytosol | 6.3.5.2 | WP_075552527.1 | -